A KEGG organism pathway
Organism: Desulfovibrio legallii GTC18478
The steps and any description are KEGG's general ones. This genome's genes are matched to them by orthology.
Only part of this genome's gene assignments is listed here.

Reactions
- 2-C-Methyl-D-erythritol 2,4-cyclodiphosphate => 1-Hydroxy-2-methyl-2-butenyl 4-diphosphate. 2-C-Methyl-D-erythritol 2,4-cyclodiphosphate + 2 Reduced ferredoxin <=> 1-Hydroxy-2-methyl-2-butenyl 4-diphosphate + H2O + 2 Oxidized ferredoxin (R08689, EC 1.17.7.1). Catalysed by (E)-4-hydroxy-3-methylbut-2-enyl-diphosphate synthase: ispG (GTC18478_13940).
- 2-C-Methyl-D-erythritol 2,4-cyclodiphosphate => 1-Hydroxy-2-methyl-2-butenyl 4-diphosphate. 1-Hydroxy-2-methyl-2-butenyl 4-diphosphate + H2O + Oxidized flavodoxin <=> 2-C-Methyl-D-erythritol 2,4-cyclodiphosphate + Reduced flavodoxin (R10859, EC 1.17.7.3). Catalysed by (E)-4-hydroxy-3-methylbut-2-enyl-diphosphate synthase: ispG.

Name of this pathway: Terpenoid backbone biosynthesis - Desulfovibrio legallii GTC18478
KEGG pathway dlg00900
Class: Metabolism > Metabolism of terpenoids and polyketides
